Organism: Alteribacter lacisalsi. Proteins placed by automatic annotation (unreviewed entries).

Sub-pathway: 5-aminolevulinate from L-glutamyl-tRNA(Glu)
Step 1 of 2: glutamyl-tRNA reductase (EC 1.2.1.70). Genes: hemA (CR205_01555, A0A2W0HIL5)
  (S)-4-amino-5-oxopentanoate + tRNA(Glu) + NADP(+) = L-glutamyl-tRNA(Glu) + NADPH + H(+) [RHEA:12344]
Step 2 of 2: glutamate-1-semialdehyde 2,1-aminomutase (EC 5.4.3.8). Genes: hemL (CR205_14780, A0A2W0H878), hemL (CR205_01580, A0A2W0HBB5)
  (S)-4-amino-5-oxopentanoate = 5-aminolevulinate [RHEA:14265]

Sub-pathway: coproporphyrinogen-III from 5-aminolevulinate
Step 1 of 4: porphobilinogen synthase (EC 4.2.1.24). Genes: CR205_01575 (A0A2W0HKE0)
  2 5-aminolevulinate = porphobilinogen + 2 H2O + H(+) [RHEA:24064]
Step 3 of 4: uroporphyrinogen-III synthase (EC 4.2.1.75). Genes: CR205_01570 (A0A2W0HUJ0)
  hydroxymethylbilane = uroporphyrinogen III + H2O [RHEA:18965]
Step 4 of 4: uroporphyrinogen decarboxylase (EC 4.1.1.37). Genes: hemE (CR205_09725, A0A2W0HCA8)
  uroporphyrinogen III + 4 H(+) = coproporphyrinogen III + 4 CO2 [RHEA:19865]

Pathway: protoporphyrin-IX biosynthesis (porphyrin-containing compound metabolism) in Alteribacter lacisalsi.
